Organism: Acer truncatum
Source: MapMan bin assignment (PLAZA 5.0)

Genes assigned to this bin (1):
- Atru.chr1.2889

MapMan bin: RNA processing > organelle machinery > RNA modification > C-to-U RNA editing > PPR-type RNA editing factor activities > RNA editing factor (OTP81)
Identifier: 16.11.3.3.4.48
Parent bin: RNA processing > organelle machinery > RNA modification > C-to-U RNA editing > PPR-type RNA editing factor activities
